# Porphyrin metabolism - Methanocaldococcus infernus
KEGG pathway mif00860
Organism: Methanocaldococcus infernus (Prokaryotes > Archaea > Methanobacteriota > Methanocaldococcus)
The steps and any description are KEGG's general ones. This genome's genes are matched to them by orthology.
Class: Metabolism > Metabolism of cofactors and vitamins

Porphyrins are a group of chemical compounds with the backbone ring structure consisting of four linked pyrrole units. Metal complexes of porphyrins, as well as those of corrinoids with the one-carbon shorter ring structure, play important biological roles. They include iron-containing heme, magnesium-containing chlorophyll, nickel-containing coenzyme F430 and cobalt-containing cobamide (such as vitamin B12 coenzyme) as shown in this map.

## Cobalamin biosynthesis, anaerobic, uroporphyrinogen III => sirohydrochlorin => cobyrinate a,c-diamide (module M00924, complete in this genome)
1. Uroporphyrinogen III => Precorrin 2. 2 S-Adenosyl-L-methionine + Uroporphyrinogen III <=> 2 S-Adenosyl-L-homocysteine + Precorrin 2 (R03194, EC 2.1.1.107). Catalysed by uroporphyrin-III C-methyltransferase: Metin_0535.
2. Precorrin 2 => Sirohydrochlorin. Precorrin 2 + NAD+ <=> Sirohydrochlorin + NADH + H+ (R03947, EC 1.3.1.76). Catalysed by precorrin-2 dehydrogenase: Metin_1451.
3. Sirohydrochlorin => Cobalt-sirohydrochlorin. Sirohydrochlorin + Cobalt ion <=> Cobalt-sirohydrochlorin + 2 H+ (R05807, EC 4.99.1.3). Catalysed by sirohydrochlorin cobalto/nickelchelatase: Metin_1283.
4. Cobalt-sirohydrochlorin => Cobalt-factor III. Cobalt-sirohydrochlorin + S-Adenosyl-L-methionine <=> Cobalt-factor III + S-Adenosyl-L-homocysteine (R05808, EC 2.1.1.151). Catalysed by precorrin-2/cobalt-factor-2 C20-methyltransferase: Metin_0115.
5. Cobalt-factor III => Cobalt-precorrin 4. S-Adenosyl-L-methionine + Cobalt-factor III + Reduced acceptor <=> S-Adenosyl-L-homocysteine + Cobalt-precorrin 4 + Acceptor (R11580, EC 2.1.1.272). Catalysed by precorrin-3B C17-methyltransferase / cobalt-factor III methyltransferase: Metin_0425.
6. Cobalt-precorrin 4 => Cobalt-precorrin 5A. Cobalt-precorrin 4 + S-Adenosyl-L-methionine <=> Cobalt-precorrin 5A + S-Adenosyl-L-homocysteine (R05810, EC 2.1.1.271). Catalysed by precorrin-4/cobalt-precorrin-4 C11-methyltransferase: Metin_1179.
7. Cobalt-precorrin 5A => Cobalt-precorrin 5B. Cobalt-precorrin 5A + H2O <=> Cobalt-precorrin 5B + Acetaldehyde (R07772, EC 3.7.1.12). Catalysed by cobalt-precorrin 5A hydrolase: Metin_1184.
8. Cobalt-precorrin 5B => Cobalt-precorrin 6. Cobalt-precorrin 5B + S-Adenosyl-L-methionine <=> Cobalt-precorrin 6 + S-Adenosyl-L-homocysteine (R07773, EC 2.1.1.195). Catalysed by cobalt-precorrin-5B (C1)-methyltransferase: Metin_0506.
9. Cobalt-precorrin 6 => Cobalt-dihydro-precorrin 6. Cobalt-precorrin 6 + NADH + H+ <=> Cobalt-dihydro-precorrin 6 + NAD+ (R05812, EC 1.3.1.106). Catalysed by precorrin-6A/cobalt-precorrin-6A reductase: Metin_0057.
10. Cobalt-dihydro-precorrin 6 => Cobalt-precorrin 7. Cobalt-dihydro-precorrin 6 + S-Adenosyl-L-methionine <=> Cobalt-precorrin 7 + S-Adenosyl-L-homocysteine + CO2 (R07774, EC 2.1.1.196). Catalysed by cobalt-precorrin-6B (C15)-methyltransferase: Metin_0155.
11. Cobalt-precorrin 7 => Cobalt-precorrin 8. Cobalt-precorrin 7 + S-Adenosyl-L-methionine <=> Cobalt-precorrin 8 + S-Adenosyl-L-homocysteine (R07775, EC 2.1.1.289). Catalysed by cobalt-precorrin-7 (C5)-methyltransferase: Metin_1032.
12. Cobalt-precorrin 8 <=> Cobyrinate (R05814, EC 5.4.99.60). Catalysed by precorrin-8X/cobalt-precorrin-8 methylmutase: Metin_1234.
13. Cobyrinate => Cob(II)yrinate a,c diamide. Cobyrinate + 2 L-Glutamine + 2 ATP + 2 H2O <=> Cob(II)yrinate a,c diamide + 2 L-Glutamate + 2 ADP + 2 Orthophosphate (R05815, EC 6.3.5.11). Catalysed by cobyrinic acid a,c-diamide synthase: Metin_1439.

## Cobalamin biosynthesis, aerobic, uroporphyrinogen III => precorrin 2 => cobyrinate a,c-diamide (module M00925, partly present)
1. Uroporphyrinogen III => Precorrin 2. Reaction R03194 (Metin_0535), as in step 1 of module M00924.
2. Precorrin 2 => Precorrin 3A. S-Adenosyl-L-methionine + Precorrin 2 <=> S-Adenosyl-L-homocysteine + Precorrin 3A + H+ (R03948, EC 2.1.1.130). Catalysed by precorrin-2/cobalt-factor-2 C20-methyltransferase: Metin_0115.
3. Precorrin 3A => Precorrin 3B. Reaction R05217. No gene is listed for this step.
4. Precorrin 3B => Precorrin 4. S-Adenosyl-L-methionine + Precorrin 3B <=> S-Adenosyl-L-homocysteine + Precorrin 4 (R05180, EC 2.1.1.131). Catalysed by precorrin-3B C17-methyltransferase / cobalt-factor III methyltransferase: Metin_0425.
5. Precorrin 4 => Precorrin 5. S-Adenosyl-L-methionine + Precorrin 4 <=> S-Adenosyl-L-homocysteine + Precorrin 5 (R05181, EC 2.1.1.133). Catalysed by precorrin-4/cobalt-precorrin-4 C11-methyltransferase: Metin_1179.
6. Precorrin 5 => Precorrin 6X. Reaction R05219. No gene is listed for this step.
7. Precorrin 6X => Precorrin 6Y. Precorrin 6Y + NADP+ <=> Precorrin 6X + NADPH + H+ (R05150, EC 1.3.1.54). Catalysed by precorrin-6A/cobalt-precorrin-6A reductase: Metin_0057.
8. Precorrin 6Y => Precorrin 8X. Reaction R05149. No gene is listed for this step.
9. Precorrin 8X <=> Hydrogenobyrinate (R05177, EC 5.4.99.61). Catalysed by precorrin-8X/cobalt-precorrin-8 methylmutase: Metin_1234.
10. Hydrogenobyrinate => Hydrogenobyrinate a,c diamide. Hydrogenobyrinate + 2 L-Glutamine + 2 ATP + 2 H2O <=> Hydrogenobyrinate a,c diamide + 2 Orthophosphate + 2 L-Glutamate + 2 ADP (R05224, EC 6.3.5.9). Catalysed by cobyrinic acid a,c-diamide synthase: Metin_1439.
11. Hydrogenobyrinate a,c diamide => Cob(II)yrinate a,c diamide. Hydrogenobyrinate a,c diamide + Cobalt ion + ATP + H2O <=> Cob(II)yrinate a,c diamide + Orthophosphate + ADP + H+ (R05227, EC 6.6.1.2). Catalysed by cobaltochelatase CobN: Metin_0132.

## Siroheme biosynthesis, glutamyl-tRNA => siroheme (module M00846, partly present)
1. L-Glutamyl-tRNA(Glu) => (S)-4-Amino-5-oxopentanoate. L-Glutamyl-tRNA(Glu) + NADPH + H+ <=> (S)-4-Amino-5-oxopentanoate + tRNA(Glu) + NADP+ (R04109, EC 1.2.1.70). Catalysed by glutamyl-tRNA reductase: Metin_1452.
2. (S)-4-Amino-5-oxopentanoate => 5-Aminolevulinate. 5-Aminolevulinate <=> (S)-4-Amino-5-oxopentanoate (R02272, EC 5.4.3.8). Catalysed by glutamate-1-semialdehyde 2,1-aminomutase: Metin_1343.
3. 5-Aminolevulinate => Porphobilinogen. 2 5-Aminolevulinate <=> Porphobilinogen + 2 H2O (R00036, EC 4.2.1.24). Catalysed by porphobilinogen synthase: Metin_1049.
4. Porphobilinogen => Hydroxymethylbilane. 4 Porphobilinogen + H2O <=> Hydroxymethylbilane + 4 Ammonia (R00084, EC 2.5.1.61). Catalysed by hydroxymethylbilane synthase: Metin_0913.
5. Hydroxymethylbilane => Uroporphyrinogen III. Hydroxymethylbilane <=> Uroporphyrinogen III + H2O (R03165, EC 4.2.1.75). Catalysed by uroporphyrinogen-III synthase: Metin_0126.
6. Uroporphyrinogen III => Precorrin 2. Reaction R03194 (Metin_0535), as in step 1 of module M00924.
7. Precorrin 2 => Sirohydrochlorin. Reaction R03947 (Metin_1451), as in step 2 of module M00924.
8. Sirohydrochlorin => Siroheme. Reaction R02864. No gene is listed for this step.

## Coenzyme F430 biosynthesis, sirohydrochlorin => coenzyme F430 (module M00836, partly present)
1. Sirohydrochlorin => Nickel-sirohydrochlorin. Sirohydrochlorin + Nickel(2+) <=> Nickel-sirohydrochlorin + 2 H+ (R11626, EC 4.99.1.11). Catalysed by sirohydrochlorin cobalto/nickelchelatase: Metin_1283.
2. Nickel-sirohydrochlorin => Nickel-sirohydrochlorin a,c-diamide. Reaction R11627. No gene is listed for this step.
3. Nickel-sirohydrochlorin a,c-diamide => 15,17(3)-Seco-F430-17(3)-acid. ATP + Nickel-sirohydrochlorin a,c-diamide + 3 Reduced acceptor + H2O <=> ADP + Orthophosphate + 15,17(3)-Seco-F430-17(3)-acid + 3 Acceptor (R11628, EC 6.3.3.7). Catalysed by Ni-sirohydrochlorin a,c-diamide reductive cyclase subunit CfbD: Metin_0570.
4. 15,17(3)-Seco-F430-17(3)-acid => Coenzyme F430. 15,17(3)-Seco-F430-17(3)-acid + ATP <=> Coenzyme F430 + ADP + Orthophosphate (R11629, EC 6.4.1.9). Catalysed by coenzyme F430 synthetase: Metin_0369.

## Further reactions
* L-Glutamate => L-Glutamyl-tRNA(Glu). tRNA(Glu) + L-Glutamate + ATP <=> L-Glutamyl-tRNA(Glu) + Diphosphate + AMP (R05578, EC 6.1.1.17). Catalysed by glutamyl-tRNA synthetase: Metin_0823.
* Adenosyl cobyrinate a,c diamide => Adenosyl cobyrinate hexaamide. Adenosyl cobyrinate a,c diamide + 4 L-Glutamine + 4 ATP + 4 H2O <=> Adenosyl cobyrinate hexaamide + 4 L-Glutamate + 4 Orthophosphate + 4 ADP (R05225, EC 6.3.5.10). Catalysed by adenosylcobyric acid synthase: Metin_0991.
* Adenosyl cobyrinate hexaamide => Adenosyl cobinamide. ATP + Adenosyl cobyrinate hexaamide + (R)-1-Aminopropan-2-ol <=> ADP + Orthophosphate + Adenosyl cobinamide (R07302, EC 6.3.1.10). Catalysed by adenosylcobinamide-phosphate synthase: Metin_0941.
* Adenosyl cobyrinate hexaamide => Adenosyl cobinamide phosphate. Adenosyl cobyrinate hexaamide + D-1-Aminopropan-2-ol O-phosphate + ATP <=> Adenosyl cobinamide phosphate + ADP + Orthophosphate (R06529, EC 6.3.1.10). Catalysed by adenosylcobinamide-phosphate synthase: Metin_0941.
* Adenosyl cobinamide phosphate => Adenosine-GDP-cobinamide. Adenosyl cobinamide phosphate + GTP <=> Adenosine-GDP-cobinamide + Diphosphate (R05222, EC 2.7.7.62). Catalysed by adenosylcobinamide-phosphate guanylyltransferase: Metin_0234.
* Adenosine-GDP-cobinamide + alpha-Ribazole => Cobamide coenzyme. Cobamide coenzyme + GMP <=> Adenosine-GDP-cobinamide + alpha-Ribazole (R05223, EC 2.7.8.26). Catalysed by adenosylcobinamide-GDP ribazoletransferase: Metin_0804.
* Protoporphyrin => Magnesium protoporphyrin. ATP + Protoporphyrin + Magnesium cation + H2O <=> ADP + Orthophosphate + Magnesium protoporphyrin + 2 H+ (R03877, EC 6.6.1.1). Catalysed by magnesium chelatase subunit I: Metin_0133.

## Compounds on the reference map, across all species
L-Glutamate; Heme; Glycine; L-Threonine; Cobamide coenzyme; 5-Aminolevulinate; Bilirubin; Biliverdin; Cytochrome c; Cob(II)alamin; Siroheme; Cob(I)alamin; Porphobilinogen; Aquacob(III)alamin; Hydroxymethylbilane; Uroporphyrinogen III; Protoporphyrinogen IX; Hemoglobin; Chlorophyllide; Protoporphyrin; Precorrin 2; Uroporphyrin III; 4,5-Dioxopentanoate; Cyanocobalamin; Protochlorophyllide; L-Glutamyl-tRNA(Glu); Transferrin[Fe(II)]2; Dimethylbenzimidazole; Transferrin[Fe(III)]2; (R)-1-Aminopropan-2-ol; Coproporphyrinogen III; Aminoimidazole ribotide; Magnesium protoporphyrin; (S)-4-Amino-5-oxopentanoate; D-1-Aminopropan-2-ol O-phosphate; Magnesium protoporphyrin monomethyl ester; N1-(5-Phospho-alpha-D-ribosyl)-5,6-dimethylbenzimidazole; Chlorophyll a; Chlorophyll b; Uroporphyrinogen I; Uroporphyrin I; Coproporphyrinogen I; Coproporphyrin I; Coproporphyrin III; Precorrin 3A; Cobyrinate; Cobinamide; alpha-Ribazole; Coenzyme F430; Sirohydrochlorin; Apoferritin; Apotransferrin; Oxyhemoglobin; Myoglobin; Cytochrome a; Catalase; Peroxidase; (3Z)-Phycocyanobilin; Bilirubin beta-diglucuronide; L-Urobilinogen; I-Urobilinogen; D-Urobilinogen; L-Urobilin; Urobilin; D-Urobilin; Pheophytin a; Bacteriopheophytin; (3Z)-Phycoerythrobilin; (3Z)-Phytochromobilin; Precorrin 6Y; Precorrin 6X; Hydrogenobyrinate; Precorrin 3B; Precorrin 4; Precorrin 8X; Precorrin 5; Hydrogenobyrinate a,c diamide; Cob(II)yrinate a,c diamide; Cob(I)yrinate a,c diamide; Adenosyl cobyrinate a,c diamide; Adenosyl cobyrinate hexaamide; Adenosyl cobinamide; Adenosyl cobinamide phosphate; Adenosine-GDP-cobinamide; Bacteriochlorophyll a; Bacteriochlorophyll b; Cobalt-sirohydrochlorin; Cobalt-precorrin 4; Cobalt-precorrin 6; Cobalt-dihydro-precorrin 6; Cobalt-precorrin 8; 15,16-Dihydrobiliverdin; 13(1)-Hydroxy-magnesium-protoporphyrin IX 13-monomethyl ester; 13(1)-Oxo-magnesium-protoporphyrin IX 13-monomethyl ester; Divinylprotochlorophyllide; Divinyl chlorophyllide a; Divinylchlorophyll a; Zn-Bacteriochlorophyll a; L-Threonine O-3-phosphate; Fe2+; Fe3+; Heme A; Heme O; Cobalt-precorrin 5A; Cobalt-precorrin 5B; Cobalt-precorrin 7; 7(1)-Hydroxychlorophyllide a; Chlorophyllide b; Cobalt-factor III; Pheophorbide a; Red chlorophyll catabolite; Pyropheophorbide a; Primary fluorescent chlorophyll catabolite; 7(1)-Hydroxychlorophyll a; 3-Vinylbacteriochlorophyllide a; 3-Hydroxyethylbacteriochlorophyllide a; 3-Hydroxyethylchlorophyllide a; Bacteriochlorophyllide a; Bacteriochlorophyllide b; 8-Ethyl-12-methyl-3-vinylbacteriochlorophyllide d; Bacteriochlorophyllide d; Bacteriochlorophyllide c; Bacteriochlorophyll d; Bacteriochlorophyll c; Ferritin; 5-Oxo-delta-bilirubin; Geranylgeranyl bacteriochlorophyllide a; Fe-coproporphyrin III; 8,12-Diethyl-3-vinylbacteriochlorophyllide d; 12-Ethyl-8-propyl-3-vinylbacteriochlorophyllide d; 12-Ethyl-8-isobutyl-3-vinylbacteriochlorophyllide d; 8-Ethyl-12-methylbacteriochlorophyllide d; 8,12-Diethylbacteriochlorophyllide d; 12-Ethyl-8-propylbacteriochlorophyllide d; 12-Ethyl-8-isobutylbacteriochlorophyllide d; Geranylgeranyl bacteriochlorophyllide b; Nickel-sirohydrochlorin; Nickel-sirohydrochlorin a,c-diamide; 15,17(3)-Seco-F430-17(3)-acid; Bacteriochlorophyllide e; Biliverdin-IX-delta; Biliverdin-IX-beta; 5-Hydroxybenzimidazole; 12,18-Didecarboxysiroheme; Dihydro-heme d1; Heme d1; 5-Methoxybenzimidazole; 5-Methoxy-6-methylbenzimidazole

## Modules complete in this genome
* Cobalamin biosynthesis, anaerobic, uroporphyrinogen III => sirohydrochlorin => cobyrinate a,c-diamide (M00924)

## Related pathways
* Purine metabolism; Alanine, aspartate and glutamate metabolism; Glycine, serine and threonine metabolism; Riboflavin metabolism
